Organism: Pseudomonas panipatensis. Proteins placed by automatic annotation (unreviewed entries).

Sub-pathway: 1-deoxy-D-xylulose 5-phosphate from D-glyceraldehyde 3-phosphate and pyruvate
Step 1 of 1: 1-deoxy-D-xylulose-5-phosphate synthase (EC 2.2.1.7). Genes: dxs (SAMN05216272_102519, A0A1G8EF21)
  D-glyceraldehyde 3-phosphate + pyruvate + H(+) = 1-deoxy-D-xylulose 5-phosphate + CO2 [RHEA:12605]

Pathway: 1-deoxy-D-xylulose 5-phosphate biosynthesis (metabolic intermediate biosynthesis) in Pseudomonas panipatensis.
